One subsystem of 159836.3 (emmamglass/ProbioticsAndWomensHealth), a genome-scale metabolic model of Megasphaera hominis: 3 reactions and 4 genes.
The model file names no subsystems; reactions are grouped by the subsystem or pathway that their identifiers have in BiGG, VMH, KEGG or MetaCyc, so a group may be only a fragment of its pathway.
Gene identifiers with a prefix, such as nwa:Nwat_1713, appear to be sequence matches in KEGG and can belong to other species.

- Plasmenylethanolamine + H2O <-> Aminoethanol + 2-Acyl-1-(1-alkenyl)-sn-glycero-3-phosphate + H+ in the cytosol. R07385 (EC 3.1.4.4), encoded by nwa:Nwat_1713 or hfr:G5S34_13200 or bcai:K788_0002907.
- 1-Radyl-2-acyl-sn-glycero-3-phosphocholine + H2O <-> 1-Alkyl-sn-glycero-3-phosphocholine + Carboxylic acid + H+ in the cytosol. Plasmanylcholine 2-acylhydrolase (EC 3.1.1.4), encoded by bsem:WJ12_16300.
- H2O + Plasmenylethanolamine <-> 1-Alkenylglycerophosphoethanolamine + Carboxylic acid + H+ in the cytosol. Plasmenylethanolamine 2-acylhydrolase (EC 3.1.1.4), encoded by bsem:WJ12_16300.

Genes: nwa:Nwat_1713, hfr:G5S34_13200, bcai:K788_0002907, bsem:WJ12_16300

Subsystem: Ether lipid metabolism